FoF1-type ATP synthase in Rhodoplanes Z2-YC6860

Genome GCF_001579845.1 (Alphaproteobacteria); 8 of 12 orthologous groups present.

- AtpA, FoF1-type ATP synthase, alpha subunit (COG0056; EC 7.1.2.2): RHPLAN_RS02755 (WP_068013616.1, 509 aa)
  ATP + H2O + 4 H(+)(in) = ADP + phosphate + 5 H(+)(out)
- AtpD, FoF1-type ATP synthase, beta subunit (COG0055; EC 7.1.2.2): RHPLAN_RS02770 (WP_068013622.1, 479 aa)
  ATP + H2O + 4 H(+)(in) = ADP + phosphate + 5 H(+)(out)
- AtpG, FoF1-type ATP synthase, gamma subunit (COG0224; EC 7.1.2.2): RHPLAN_RS02760 (WP_068013618.1, 291 aa)
  ATP + H2O + 4 H(+)(in) = ADP + phosphate + 5 H(+)(out)
- AtpH, FoF1-type ATP synthase, delta subunit (COG0712; EC 7.1.2.2): RHPLAN_RS02750 (WP_068030459.1, 187 aa)
  ATP + H2O + 4 H(+)(in) = ADP + phosphate + 5 H(+)(out)
- AtpC, FoF1-type ATP synthase, epsilon subunit (COG0355; EC 7.1.2.2): RHPLAN_RS02775 (WP_068013623.1, 136 aa)
  ATP + H2O + 4 H(+)(in) = ADP + phosphate + 5 H(+)(out)
- AtpB, FoF1-type ATP synthase, membrane subunit a (COG0356; EC 7.1.2.2): RHPLAN_RS34180 (WP_068028283.1, 249 aa)
  ATP + H2O + 4 H(+)(in) = ADP + phosphate + 5 H(+)(out)
- AtpF, FoF1-type ATP synthase, membrane subunit b or b' (COG0711; EC 7.1.2.2): RHPLAN_RS34190 (WP_068028294.1, 176 aa), RHPLAN_RS34195 (WP_068028297.1, 163 aa)
  ATP + H2O + 4 H(+)(in) = ADP + phosphate + 5 H(+)(out)
- AtpZ, FoF1-type ATP synthase AtpZ/Atp1/AtpQ subunit, putative Ca2+/Mg2+ transporter (COG5336; EC 7.1.2.2): RHPLAN_RS34175 (WP_068032281.1, 119 aa)
  ATP + H2O + 4 H(+)(in) = ADP + phosphate + 5 H(+)(out)
Not found in this genome: AtpE (COG0636), AtpI (COG3312), Atp1 (COG5756), AtpR (COG5757)
